EMBL GEMs Sanguibacter keddieii DSM 10542, a genome-scale metabolic model of Sanguibacter keddieii DSM 10542: subsystems with one or two reactions
The model file names no subsystems; reactions are grouped by the subsystem or pathway that their identifiers have in BiGG, VMH, KEGG or MetaCyc, so a group may be only a fragment of its pathway.

1. R Propane 1 2 diol dehydratase
   (R)-Propane-1,2-diol → H2O + Propanal  (cytosol)
Subsystem: 1 2 Propanediol Catabolism

1. 3-oxoadipyl-CoA thiolase, EC 2.3.1.174
   CoA + 3-Oxoadipyl-CoA → Acetyl-CoA + Succinyl-CoA  (cytosol)
   Genes: WP_012866641.1
Subsystem: Benzoate degradation

1. 4-Aminobutyraldehyde:NAD+ oxidoreductase, EC 1.2.1.3
   4-Aminobutanal + H2O + NADP+ → 4-Aminobutanoate + 2 H+ + NADPH  (cytosol)
   Genes: WP_012866350.1
Subsystem: Urea cycle and metabolism of amino groups

1. Phosphoacetylglucosamine mutase, EC 5.4.2.3
   N-Acetyl-D-glucosamine 6-phosphate ⇌ N-Acetyl-D-glucosamine 1-phosphate  (cytosol)
   Genes: WP_042439374.1
Subsystem: Aminosugars metabolism

1. Acetolactate decarboxylase, EC 4.1.1.5
   (S)-2-Acetolactate + H+ → CO2 + R Acetoin  (cytosol)
Subsystem: Carbohydrate Metabolism

1. Acetylornithine deacetylase, EC 3.5.1.14, 3.5.1.16
   N2-Acetyl-L-ornithine + H2O → Acetate + L Ornithine  (cytosol)
   Genes: WP_012867094.1
2. Ornithine transaminase, EC 2.6.1.13
   2-Oxoglutarate + L Ornithine → L-Glutamate + L-Glutamate 5-semialdehyde  (cytosol)
   Genes: WP_012868037.1
Subsystem: Amino acids and related molecules

1. Acetyl-CoA synthase (propionate), EC 6.2.1.17
   ATP + CoA + Propionate (n-C3:0) → AMP + Propanoyl-CoA + Diphosphate  (cytosol)
   Genes: WP_012868308.1
Subsystem: Propanoate metabolism

1. Phosphoribosylaminoimidazole carboxylase, EC 4.1.1.21
   5-amino-1-(5-phospho-D-ribosyl)imidazole + CO2 ⇌ 5-amino-1-(5-phospho-D-ribosyl)imidazole-4-carboxylate + H+  (cytosol)
   Genes: (WP_012865874.1 and WP_012865875.1) or (WP_012865874.1 and WP_012865931.1)
Subsystem: IMP Biosynthesis

1. S-adenosylmethione:2-demthylmenaquinone methyltransferase (menaquinone 8)
   2-Demethylmenaquinone 8 + S-Adenosyl-L-methionine + H+ → S-Adenosyl-L-homocysteine + Menaquinol 8  (cytosol)
   Genes: WP_012865761.1
Subsystem: Ubiquinone Biosynthesis

1. B alanine pyruvate aminotransferase, EC 2.6.1.18
   Beta-Alanine + Pyruvate ⇌ L-Alanine + Malonate semialdehyde  (cytosol)
Subsystem: beta-Alanine metabolism

1. Arginine/ornithine antiporter
   Ornithine [cytosol] + L-Arginine [extracellular space] ⇌ L-Arginine [cytosol] + Ornithine [extracellular space]
   Genes: WP_012866191.1
Subsystem: ARG transport

1. CDAPPA HP, EC 3.6.1.26
   H2O + CDP-Diacylglycerol Hp specific → CMP + 2 H+ + Phosphatidic acid Hp specific  (cytosol)
2. DASYN HP, EC 2.7.7.41
   CTP + H+ + Phosphatidic acid Hp specific ⇌ Diphosphate + CDP-Diacylglycerol Hp specific  (cytosol)
   Genes: WP_012866953.1
Subsystem: Glycerolipid Synthesis

1. Dihydroneopterin aldolase
   Dihydroneopterin → Glycolaldehyde + 2 Amino 4 hydroxy 6 hydroxymethyl 7 8 dihydropteridine  (cytosol)
Subsystem: Folate biosynthesis

1. DHORD3, EC 1.3.3.1
   (S)-Dihydroorotate + Menaquinone 6 ⇌ Orotate + Menaquinol 6  (cytosol)
   Genes: WP_012866556.1
Subsystem: UTP/CTP de novo Synthesis

1. GTP cyclohydrolase II
   GTP + 3 H2O → Formate + 2 H+ + Diphosphate + 2 5 Diamino 6 hydroxy 4 5 phosphoribosylamino pyrimidine  (cytosol)
   Genes: WP_012866811.1
2. Diaminohydroxyphosphoribosylaminopyrimidine deaminase
   H+ + H2O + 2 5 Diamino 6 hydroxy 4 5 phosphoribosylamino pyrimidine → 5-Amino-6-(5'-phosphoribosylamino)uracil + Ammonium  (cytosol)
   Genes: WP_081448073.1
Subsystem: Riboflavin metabolism

1. Fatty acid  CoA ligase  tetradecanoate
   ATP + CoA + Tetradecanoate (n-C14:0) → AMP + Diphosphate + Tetradecanoyl-CoA (n-C14:0CoA)  (cytosol)
   Genes: WP_012866789.1 or WP_012868614.1
Subsystem: Fatty Acid Degradation

1. D Fructose 1 phosphate D glyceraldehyde 3 phosphate lyase, EC 4.1.2.13
   D-Fructose 1-phosphate ⇌ Dihydroxyacetone phosphate + D-Glyceraldehyde  (cytosol)
   Genes: WP_012865234.1 or WP_012865334.1
2. D sorbitol dehydrogenase  D fructose producing, EC 1.1.1.15
   NAD+ + D-Sorbitol → D-Fructose + H+ + NADH  (cytosol)
   Genes: WP_012865090.1
Subsystem: Fructose and mannose metabolism

1. D-galactarte transport via proton symport, reversible
   D-Galactarate [extracellular space] + H+ [extracellular space] ⇌ D-Galactarate [cytosol] + H+ [cytosol]
Subsystem: Putative Transporters

1. Glycine-cleavage complex, EC 1.4.4.2
   Glycine + H+ + Lipoylprotein → CO2 + S Aminomethyldihydrolipoylprotein  (cytosol)
   Genes: WP_081447865.1
Subsystem: Glycine, serine and threonine metabolism

1. Glycine cleavage complex, EC 2.1.2.10
   5,6,7,8-Tetrahydrofolate + S Aminomethyldihydrolipoylprotein → 5,10-Methylenetetrahydrofolate + Ammonium + Dihydrolipolprotein  (cytosol)
   Genes: WP_012865092.1
Subsystem: One carbon pool by folate

1. Glucan hydrolysis by beta-1,4- and beta-1,3 glucosidase
   3 H2O + Beta-1,3/1,4-glucan (Barley, n=4, Glc beta1->3,4 Glc) → 4 D-Glucose  (cytosol)
   Genes: WP_012868490.1 or WP_081447932.1
2. Glucan hydrolysis by beta-1,4- and beta-1,3 glucosidase
   5 H2O + Beta-1,3/1,4-glucan (Barley, n=6, Glc beta1->3,4 Glc) → 6 D-Glucose  (cytosol)
   Genes: WP_012868490.1 or WP_081447932.1
Subsystem: Glucan Metabolism

1. Glycolate oxidase, EC 1.1.3.15
   Glycolate + O2 → Glyoxylate + Hydrogen peroxide  (cytosol)
   Genes: WP_012868189.1
2. Glyoxylate oxidase
   Glyoxylate + H2O + NAD+ → 2 H+ + NADH + Oxalate  (cytosol)
   Genes: WP_012866350.1
Subsystem: Glyoxylate and dicarboxylate metabolism

1. Glycerate kinase, EC 2.7.1.31
   ATP + (R)-Glycerate → 3-Phospho-D-glycerate + ADP + H+  (cytosol)
   Genes: WP_012866563.1 or WP_012867601.1
Subsystem: Glyoxylate Metabolism

1. Inositol 2-dehydrogenase, EC 1.1.1.18
   Myo-Inositol + NAD+ → H+ + NADH + 2-Inosose  (cytosol)
   Genes: WP_012865883.1 or WP_012868226.1 or WP_052293862.1
Subsystem: Central Metabolism

1. Potassium transport out via proton antiport
   Potassium [cytosol] + H+ [extracellular space] → H+ [cytosol] + Potassium [extracellular space]
   Genes: WP_012868500.1 or WP_012868501.1 or WP_081448033.1
Subsystem: Channel-type facilitator

1. LDH D1
   D-Lactate + Menaquinone 6 → Pyruvate + Menaquinol 6  (cytosol)
Subsystem: Respiratory chain

1. Laminaribiase
   H2O + Laminaribiose → 2 D-Glucose  (cytosol)
   Genes: WP_012868490.1 or WP_081447932.1
Subsystem: Laminarine Metabolism

1. 2C-methyl-D-erythritol 2,4 cyclodiphosphate dehydratase
   2-C-methyl-D-erythritol 2,4-cyclodiphosphate + H+ + Ferredoxin (reduced form 4:2) → 1-hydroxy-2-methyl-2-(E)-butenyl 4-diphosphate + H2O + Ferredoxin (oxidized form 4:2)  (cytosol)
   Genes: WP_042438007.1
2. Phosphopantothenate-cysteine ligase, EC 6.3.2.5
   D-4'-Phosphopantothenate + CTP + L-Cysteine → N-((R)-4-Phosphopantothenoyl)-L-cysteine + CDP + H+ + Phosphate  (cytosol)
   Genes: WP_012866801.1 or WP_012868267.1
Subsystem: Vitamins and Cofactor Biosynthesis

1. Myo Inositol 1 phosphate synthase, EC 5.5.1.4
   D-Glucose 6-phosphate → 1D-myo-Inositol 1-phosphate  (cytosol)
   Genes: WP_012868735.1
Subsystem: Inositol phosphate metabolism

1. MOTS
   Maltoheptaose → Maltooligosyltrehalose  (cytosol)
   Genes: WP_012866669.1
2. MOTH
   H2O + Maltooligosyltrehalose → Maltopentaose + Trehalose  (cytosol)
   Genes: WP_012866668.1
Subsystem: Sugar Metabolism

1. Nicotinate-mononucleotide adenylyltransferase, EC 6.3.5.1
   ATP + Deamino-NAD+ + L-Glutamine + H2O → AMP + L-Glutamate + H+ + NAD+ + Diphosphate  (cytosol)
   Genes: WP_012866530.1
2. Purine nucleoside phosphorylase, EC 2.4.2.1
   Phosphate + N Ribosylnicotinamide C11H15N2O5 ⇌ H+ + Nicotinamide + Alpha-D-Ribose 1-phosphate  (cytosol)
Subsystem: NAD Metabolism

1. NAPRTase, EC 2.4.2.11
   H+ + Nicotinate + 5-Phospho-alpha-D-ribose 1-diphosphate → Nicotinate D-ribonucleotide + Diphosphate  (cytosol)
   Genes: WP_012867484.1
Subsystem: Nicotinate and nicotinamide metabolism

1. Nucleoside diphosphate kinase  ATPIDP, EC 2.7.4.6
   ATP + IDP → ADP + ITP  (cytosol)
   Genes: WP_012867367.1
Subsystem: Purine metabolism

1. Nucleoside-triphosphatase (ATP), EC 3.6.4.9
   ATP + H2O → ADP + H+ + Phosphate  (cytosol)
   Genes: WP_012865476.1 or WP_012865965.1 or WP_012868622.1 or WP_042438139.1
2. ATP maintenance requirement, EC 3.6.1.15, 3.6.1.3, 3.6.1.5
   ATP + H2O → ADP + H+ + Phosphate  (cytosol)
   Genes: none (spontaneous)
Subsystem: Biomass and maintenance functions

1. Pyruvate dehydrogenase (lipoamide), EC 1.2.4.1
   H+ + Pyruvate + Lipoamide → CO2 + S-Acetyldihydrolipoamide  (cytosol)
   Genes: WP_012868540.1 and WP_012868541.1
2. Pyruvate dehydrogenase (dihydrolipoamide) reversible, EC 2.3.1.12
   CoA + S-Acetyldihydrolipoamide ⇌ Acetyl-CoA + Dihydrolipoamide  (cytosol)
Subsystem: Gluconeogenesis

1. Polyphosphate kinase
   ATP + Diphosphate → ADP + Inorganic triphosphate  (cytosol)
   Genes: WP_012866503.1 or WP_012868313.1
2. Polyphosphate kinase
   ATP + Phosphate → ADP + Diphosphate  (cytosol)
   Genes: WP_012866503.1
Subsystem: Respiration

1. 4'-Phosphopantothenate:L-cysteine ligase, EC 6.3.2.5
   D-4'-Phosphopantothenate + ATP + L-Cysteine → N-((R)-4-Phosphopantothenoyl)-L-cysteine + AMP + H+ + Diphosphate  (cytosol)
   Genes: WP_012866801.1
Subsystem: CoA Biosynthesis

1. Pyridoxine oxidase, EC 1.4.3.5
   O2 + Pyridoxine → Hydrogen peroxide + Pyridoxal  (cytosol)
   Genes: WP_012866719.1 or WP_042439335.1
Subsystem: Vitamin B6 metabolism

1. Raffinose hydrolase, EC 3.2.1.26
   H2O + Raffinose → D-Fructose + Melibiose  (periplasm)
Subsystem: Alternate Carbon source

1. RBK Dr, EC 2.7.1.16, 2.7.1.47
   ATP + D-Ribulose → ADP + H+ + D-Ribulose 5-phosphate  (cytosol)
   Genes: WP_012865720.1
Subsystem: Pentose and glucuronate interconversions

1. D sorbitol transport in via proton symport
   H+ [extracellular space] + D-Sorbitol [extracellular space] → H+ [cytosol] + D-Sorbitol [cytosol]
Subsystem: Secondary transporters

1. SHCHCS
   Isochorismate + Succinic semialdehyde → 2-Succinyl-6-hydroxy-2,4-cyclohexadiene-1-carboxylate + Pyruvate  (cytosol)
   Genes: WP_012865758.1
2. SHCHF2
   Fe2+ + Sirohydrochlorin 2 → 2 H+ + Siroheme  (cytosol)
   Genes: WP_012865127.1
Subsystem: Cofactor Metabolism

1. Serine-pyruvate aminotransferase, EC 2.6.1.51
   Pyruvate + L-Serine ⇌ L-Alanine + Hydroxypyruvate  (cytosol)
   Genes: WP_012866868.1
Subsystem: Alanine, aspartate and glutamate metabolism

1. Succinyl-coA reductase (NADPH), EC 1.2.1.76
   H+ + NADPH + Succinyl-CoA ⇌ CoA + NADP+ + Succinic semialdehyde  (cytosol)
   Genes: WP_012867316.1
Subsystem: Oxidoreduction of electron transfer metabolites

1. Succinyl:benzoate CoA transferase
   4 H+ + Succinyl-CoA + Benzoate ⇌ Succinate + Benzoyl-CoA  (cytosol)
   Genes: WP_012866609.1
2. Succinyl:4-hydroxybenzoate CoA transferase
   4-Hydroxybenzoate + Succinyl-CoA ⇌ Succinate + 4 hydroxybenoyl CoA  (cytosol)
   Genes: WP_012866609.1
Subsystem: Aromatic Compound degradation

1. Hydrogen peroxide reductase (thioredoxin), EC 1.11.1.16
   Hydrogen peroxide + Reduced thioredoxin → 2 H2O + Oxidized thioredoxin  (cytosol)
   Genes: (WP_012867469.1 and WP_012867471.1) or (WP_012867469.1 and WP_012868746.1)
Subsystem: Cofactor and Prosthetic Group Metabolism

1. Thiaminase, EC 3.5.99.2
   H2O + Thiamin → 4-Amino-5-hydroxymethyl-2-methylpyrimidine + 4-Methyl-5-(2-hydroxyethyl)-thiazole + H+  (cytosol)
Subsystem: Thiamine metabolism

1. Tryptophan transaminase, EC 2.6.1.27
   2-Oxoglutarate + L-Tryptophan ⇌ L-Glutamate + Indolepyruvate  (cytosol)
   Genes: WP_012866656.1 or WP_081448117.1
Subsystem: Tryptophan metabolism

1. UDP-N-acetyl-D-glucosamine 2-epimerase (Hydrolysis), EC 5.1.3.7
   H2O + UDP-N-acetyl-D-glucosamine → N-Acetyl-D-mannosamine + H+ + UDP  (cytosol)
   Genes: WP_012865890.1 or WP_012865899.1
Subsystem: Aminosugar metabolism